# Cell cycle organisation > germline development > male germ cell division

Organism: Oryza alta
Source: MapMan bin assignment (PLAZA 5.0)

Cell cycle organisation > germline development > male germ cell division > transcription factor (DUO1) (3):
GWHGAZTO080432, GWHGAZTO095983, GWHGAZTO030779

Cell cycle organisation > germline development > male germ cell division > regulatory factor (DAZ) (1):
GWHGAZTO017816

Cell cycle organisation > germline development > male germ cell division > regulatory factor (DUO3) (2):
- GWHGAZTO013738
- GWHGAZTO065660

Cell cycle organisation > germline development > male germ cell division > E3 ubiquitin protein ligase (APD) (3):
- GWHGAZTO007208
- GWHGAZTO035777
- GWHGAZTO084709

Identifier: 13.7.1
Parent bin: Cell cycle organisation > germline development
Child terms with annotated genes: Cell cycle organisation > germline development > male germ cell division > transcription factor (DUO1) (3); Cell cycle organisation > germline development > male germ cell division > regulatory factor (DAZ) (1); Cell cycle organisation > germline development > male germ cell division > regulatory factor (DUO3) (2); Cell cycle organisation > germline development > male germ cell division > E3 ubiquitin protein ligase (APD) (3)
